# Tryptophan metabolism - Desulfovibrio desulfuricans ATCC 27774
KEGG pathway dds00380
Organism: Desulfovibrio desulfuricans ATCC 27774 (Prokaryotes > Bacteria > Thermodesulfobacteriota > Desulfovibrio)
The steps and any description are KEGG's general ones. This genome's genes are matched to them by orthology.
Class: Metabolism > Amino acid metabolism

Reactions:
- 3-Hydroxyanthranilate => Cinnavalininate. 2 3-Hydroxyanthranilate + 4 Oxygen <=> Cinnavalininate + 2 Superoxide + 2 Hydrogen peroxide + 2 H+ (R02670, EC 1.11.1.6). Catalysed by catalase: Ddes_1494.
- Indole-3-acetaldehyde => Indole-3-acetate. Indole-3-acetaldehyde + NAD+ + H2O <=> Indole-3-acetate + NADH + H+ (R02678, EC 1.2.1.3). Catalysed by aldehyde dehydrogenase (NAD+): Ddes_1981.
- 2-Oxoadipate => Glutaryl-CoA. 2-Oxoadipate + CoA + NAD+ <=> Glutaryl-CoA + CO2 + NADH + H+ (R01933, EC 1.2.1.-). Catalysed by dihydrolipoyl dehydrogenase: Ddes_0151, Ddes_1416, Ddes_2347.
- 5-Hydroxyindoleacetaldehyde => 5-Hydroxyindoleacetate. 5-Hydroxyindoleacetaldehyde + NAD+ + H2O <=> 5-Hydroxyindoleacetate + H+ + NADH (R04903, EC 1.2.1.3). Catalysed by aldehyde dehydrogenase (NAD+): Ddes_1981.
